A KEGG organism pathway
Organism: Parageobacillus caldoxylosilyticus (Prokaryotes > Bacteria > Bacilli > Parageobacillus)
Derived from the reference map by orthology, which does not show that the pathway is active here.

Reaction sequence 1
(1) L-Methionine => S-Adenosyl-L-methionine. Orthophosphate + Diphosphate + S-Adenosyl-L-methionine <=> ATP + L-Methionine + H2O (R00177, EC 2.5.1.6). Catalysed by S-adenosylmethionine synthetase: metK (BV455_02482), BV455_04041.
(2) S-Adenosyl-L-methionine => S-Adenosylmethioninamine. S-Adenosyl-L-methionine + H+ <=> S-Adenosylmethioninamine + CO2 (R00178, EC 4.1.1.50). Catalysed by S-adenosylmethionine decarboxylase: speH_1 (BV455_02605), speH_2 (BV455_03932).
(3) S-Adenosylmethioninamine => 5'-Methylthioadenosine. S-Adenosylmethioninamine + Putrescine <=> 5'-Methylthioadenosine + Spermidine (R01920, EC 2.5.1.16). Catalysed by spermidine synthase: speE_1 (BV455_01892), speE_2 (BV455_02249), speE_3 (BV455_02250), speE_4 (BV455_03802), speE_5 (BV455_03933).
(4) 5'-Methylthioadenosine => 5-Methylthio-D-ribose. 5'-Methylthioadenosine + H2O <=> Adenine + 5-Methylthio-D-ribose (R01401, EC 3.2.2.9). Catalysed by adenosylhomocysteine nucleosidase: mtnN (BV455_02799).
(5) 5-Methylthio-D-ribose => S-Methyl-5-thio-D-ribose 1-phosphate. ATP + 5-Methylthio-D-ribose <=> ADP + S-Methyl-5-thio-D-ribose 1-phosphate (R04143, EC 2.7.1.100). Catalysed by 5-methylthioribose kinase: mtnK (BV455_00906).
- Alternative to steps 4-5: 5'-Methylthioadenosine => S-Methyl-5-thio-D-ribose 1-phosphate. 5'-Methylthioadenosine + Orthophosphate <=> Adenine + S-Methyl-5-thio-D-ribose 1-phosphate (R01402, EC 2.4.2.28). Catalysed by purine-nucleoside/S-methyl-5'-thioadenosine phosphorylase / adenosine deaminase: BV455_00731.
(6) S-Methyl-5-thio-D-ribose 1-phosphate <=> S-Methyl-5-thio-D-ribulose 1-phosphate (R04420, EC 5.3.1.23). Catalysed by methylthioribose-1-phosphate isomerase: mtnA (BV455_00907).
(7) S-Methyl-5-thio-D-ribulose 1-phosphate => 2,3-Diketo-5-methylthiopentyl-1-phosphate. S-Methyl-5-thio-D-ribulose 1-phosphate <=> 2,3-Diketo-5-methylthiopentyl-1-phosphate + H2O (R07392, EC 4.2.1.109). Catalysed by methylthioribulose-1-phosphate dehydratase: mtnB (BV455_00901).
(8) 2,3-Diketo-5-methylthiopentyl-1-phosphate <=> 2-Hydroxy-3-keto-5-methylthiopentenyl-1-phosphate (R07393, EC 5.3.2.5). Catalysed by 2,3-diketo-5-methylthiopentyl-1-phosphate enolase: mtnW (BV455_00903).
(9) 2-Hydroxy-3-keto-5-methylthiopentenyl-1-phosphate => 1,2-Dihydroxy-5-(methylthio)pent-1-en-3-one. 2-Hydroxy-3-keto-5-methylthiopentenyl-1-phosphate + H2O <=> 1,2-Dihydroxy-5-(methylthio)pent-1-en-3-one + Orthophosphate (R07394, EC 3.1.3.87). Catalysed by 2-hydroxy-3-keto-5-methylthiopentenyl-1-phosphate phosphatase: mtnX (BV455_00902).
(10) 1,2-Dihydroxy-5-(methylthio)pent-1-en-3-one => 4-Methylthio-2-oxobutanoic acid. 1,2-Dihydroxy-5-(methylthio)pent-1-en-3-one + Oxygen <=> 4-Methylthio-2-oxobutanoic acid + Formate (R07364, EC 1.13.11.54). Catalysed by 1,2-dihydroxy-3-keto-5-methylthiopentene dioxygenase: mtnD (BV455_00900).
(11) 4-Methylthio-2-oxobutanoic acid <=> L-Methionine. L-Glutamine + 4-Methylthio-2-oxobutanoic acid <=> 2-Oxoglutaramate + L-Methionine (R12507, EC 2.6.1.117). Catalysed by L-glutamine---4-(methylsulfanyl)-2-oxobutanoate aminotransferase: dapL_1 (BV455_00904).

Reaction sequence 2 (genes listed for only part of it)
(1) L-Aspartate => 4-Phospho-L-aspartate. ATP + L-Aspartate <=> ADP + 4-Phospho-L-aspartate (R00480, EC 2.7.2.4). Catalysed by aspartate kinase: lysC_1 (BV455_00597), yclM (BV455_02079), lysC_2 (BV455_02667).
(2) 4-Phospho-L-aspartate => L-Aspartate 4-semialdehyde. L-Aspartate 4-semialdehyde + Orthophosphate + NADP+ <=> 4-Phospho-L-aspartate + NADPH + H+ (R02291, EC 1.2.1.11). Catalysed by aspartate-semialdehyde dehydrogenase: asd (BV455_00598).
(3) L-Aspartate 4-semialdehyde <=> L-Homoserine. L-Homoserine + NAD+ <=> L-Aspartate 4-semialdehyde + NADH + H+ (R01773, EC 1.1.1.3). Catalysed by homoserine dehydrogenase: hom (BV455_02350). Alternatively: L-Homoserine + NADP+ <=> L-Aspartate 4-semialdehyde + NADPH + H+ (R01775, EC 1.1.1.3). Catalysed by homoserine dehydrogenase: hom.
(4) L-Homoserine <=> O-Succinyl-L-homoserine. Succinyl-CoA + L-Homoserine <=> CoA + O-Succinyl-L-homoserine (R01777, EC 2.3.1.46). Catalysed by homoserine O-succinyltransferase/O-acetyltransferase: metA (BV455_03725).
(5) O-Succinyl-L-homoserine => L-Cystathionine. O-Succinyl-L-homoserine + L-Cysteine <=> L-Cystathionine + Succinate (R03260, EC 2.5.1.48). Catalysed by cystathionine gamma-synthase: metI_2 (BV455_00945).
(6) From the product of step 3: L-Homoserine => O-Phospho-L-homoserine. ATP + L-Homoserine <=> ADP + O-Phospho-L-homoserine (R01771, EC 2.7.1.39). Catalysed by homoserine kinase: thrB_2 (BV455_02352).
(7) O-Phospho-L-homoserine => L-Cystathionine. Reaction R13363. No gene is listed for this step.
(8) L-Cystathionine => L-Homocysteine. L-Cystathionine + H2O <=> L-Homocysteine + Ammonia + Pyruvate (R01286, EC 4.4.1.13). Catalysed by cysteine-S-conjugate beta-lyase: metC (BV455_00944); cysteine-S-conjugate beta-lyase: patB (BV455_02380).
(9) L-Homocysteine => L-Methionine. 5-Methyltetrahydrofolate + L-Homocysteine <=> Tetrahydrofolate + L-Methionine (R00946, EC 2.1.1.13). Catalysed by 5-methyltetrahydrofolate--homocysteine methyltransferase: metH_1 (BV455_01045), metH_2 (BV455_02251); methionine synthase / methylenetetrahydrofolate reductase (NADH): yitJ_1 (BV455_01044), yitJ_2 (BV455_02252).

Reaction sequence 3
(1) L-Methionine => S-Adenosyl-L-methionine. Reaction R00177 (metK, BV455_04041), as in step 1 of reaction sequence 1.
(2) S-Adenosyl-L-methionine <=> S-Adenosyl-L-homocysteine (R10404, EC 2.1.1.-). Catalysed by putative AdoMet-dependent methyltransferase: yrrT (BV455_02798).
(3) S-Adenosyl-L-homocysteine => S-Ribosyl-L-homocysteine. S-Adenosyl-L-homocysteine + H2O <=> S-Ribosyl-L-homocysteine + Adenine (R00194, EC 3.2.2.9). Catalysed by adenosylhomocysteine nucleosidase: mtnN.
(4) S-Ribosyl-L-homocysteine => L-Homocysteine. S-Ribosyl-L-homocysteine <=> (S)-4,5-Dihydroxypentane-2,3-dione + L-Homocysteine (R01291, EC 4.4.1.21). Catalysed by S-ribosylhomocysteine lyase: luxS (BV455_02471).
(5) L-Homocysteine => L-Cystathionine. O-Acetyl-L-serine + L-Homocysteine <=> L-Cystathionine + Acetate (R10305, EC 2.5.1.134). Catalysed by cystathionine beta-synthase (O-acetyl-L-serine): mccA (BV455_02800).
(6) L-Cystathionine <=> L-Cysteine. L-Cystathionine + H2O <=> L-Cysteine + Ammonia + 2-Oxobutanoate (R01001, EC 4.4.1.1). Catalysed by cystathionine gamma-lyase: metB (BV455_00419); cystathionine gamma-lyase / homocysteine desulfhydrase: mccB (BV455_02801).

Reaction sequence 4
(1) L-Serine <=> O-Acetyl-L-serine. L-Serine + Acetyl-CoA <=> O-Acetyl-L-serine + CoA (R00586, EC 2.3.1.30). Catalysed by serine O-acetyltransferase: cysE (BV455_01674).
(2) O-Acetyl-L-serine + Hydrogen sulfide => L-Cysteine. O-Acetyl-L-serine + Hydrogen sulfide <=> L-Cysteine + Acetate (R00897, EC 2.5.1.47). Catalysed by cysteine synthase: cysK_1 (BV455_00198), cysK_2 (BV455_01705).

Further reactions
- S-Adenosyl-L-methionine => S-Adenosyl-L-homocysteine. S-Adenosyl-L-methionine + DNA cytosine <=> S-Adenosyl-L-homocysteine + 5-Methylcytosine in DNA (R04858, EC 2.1.1.37). Catalysed by DNA (cytosine-5)-methyltransferase 1: haeIIIM (BV455_01588).
- Methanethiol => L-Methionine. O-Acetyl-L-homoserine + Methanethiol <=> L-Methionine + Acetate (R00651, EC 2.5.1.49). Catalysed by O-acetylhomoserine (thiol)-lyase: mdeA_2 (BV455_02068), mdeA_3 (BV455_02450).
- 4-Methylthio-2-oxobutanoic acid => L-Methionine. L-Methionine + H2O + Oxygen <=> 4-Methylthio-2-oxobutanoic acid + Ammonia + Hydrogen peroxide (R00648, EC 1.4.3.2). Catalysed by L-amino-acid oxidase: rebO (BV455_02448).
- 5'-Methylthioadenosine => 5'-S-Methyl-5'-thioinosine. 5'-Methylthioadenosine + H2O <=> 5'-S-Methyl-5'-thioinosine + Ammonia (R09660, EC 3.5.4.31). Catalysed by 5-methylthioadenosine/S-adenosylhomocysteine deaminase: triA (BV455_03577).
- 1,2-Dihydroxy-5-(methylthio)pent-1-en-3-one => 3-(Methylthio)propanoate. 1,2-Dihydroxy-5-(methylthio)pent-1-en-3-one + Oxygen <=> 3-(Methylthio)propanoate + Formate + CO (R07363, EC 1.13.11.53). Catalysed by 1,2-dihydroxy-3-keto-5-methylthiopentene dioxygenase: mtnD.
- S-Inosyl-L-homocysteine => S-Adenosyl-L-homocysteine. S-Adenosyl-L-homocysteine + H2O <=> S-Inosyl-L-homocysteine + Ammonia (R00193, EC 3.5.4.28). Catalysed by 5-methylthioadenosine/S-adenosylhomocysteine deaminase: triA.
- L-Homoserine => O-Acetyl-L-homoserine. Acetyl-CoA + L-Homoserine <=> CoA + O-Acetyl-L-homoserine (R01776, EC 2.3.1.31). Catalysed by homoserine O-succinyltransferase/O-acetyltransferase: metA.
- O-Acetyl-L-homoserine => L-Homocysteine. O-Acetyl-L-homoserine + Hydrogen sulfide <=> L-Homocysteine + Acetate (R01287, EC 2.5.1.49). Catalysed by O-acetylhomoserine (thiol)-lyase: mdeA_2, mdeA_3.
- O-Acetyl-L-homoserine => L-Homocysteine. O-Acetyl-L-homoserine + Thiosulfate + Thioredoxin + H+ <=> L-Homocysteine + Sulfite + Thioredoxin disulfide + Acetate (R02026). Catalysed by cystathionine gamma-synthase: metI_2; O-acetylhomoserine (thiol)-lyase: mdeA_2, mdeA_3.
- O-Acetyl-L-homoserine => L-Cystathionine. O-Acetyl-L-homoserine + L-Cysteine <=> L-Cystathionine + Acetate (R03217, EC 2.5.1.48). Catalysed by cystathionine gamma-synthase: metI_2.
- O-Succinyl-L-homoserine => 2-Oxobutanoate. O-Succinyl-L-homoserine + H2O <=> 2-Oxobutanoate + Succinate + Ammonia (R00999, EC 2.5.1.48). Catalysed by cystathionine gamma-synthase: metI_2.
- 2-Oxobutanoate <=> (S)-2-Aminobutanoate. (S)-2-Aminobutanoate + 2-Oxoglutarate <=> 2-Oxobutanoate + L-Glutamate (R10991, EC 2.6.1.42). Catalysed by branched-chain amino acid aminotransferase: ilvE (BV455_02680).
- O-Succinyl-L-homoserine => L-Homocysteine. O-Succinyl-L-homoserine + Hydrogen sulfide <=> L-Homocysteine + Succinate (R01288, EC 2.5.1.48). Catalysed by cystathionine gamma-synthase: metI_2.
- L-Cysteine <=> Pyruvate. L-Cysteine + H2O <=> Hydrogen sulfide + Pyruvate + Ammonia (R00782, EC 4.4.1.1, 4.4.1.13). Catalysed by cystathionine gamma-lyase: metB; cysteine-S-conjugate beta-lyase: metC; cysteine-S-conjugate beta-lyase: patB; cystathionine gamma-lyase / homocysteine desulfhydrase: mccB.
- 3-Sulfino-L-alanine => 3-Sulfinylpyruvate. 3-Sulfino-L-alanine + 2-Oxoglutarate <=> 3-Sulfinylpyruvate + L-Glutamate (R02619, EC 2.6.1.1). Catalysed by aspartate aminotransferase: BV455_03241.
- Mercaptopyruvate => 3-Mercaptolactate. 3-Mercaptolactate + NAD+ <=> Mercaptopyruvate + NADH + H+ (R03104, EC 1.1.1.27). Catalysed by L-lactate dehydrogenase: ldh_1 (BV455_01260).
- Mercaptopyruvate => Pyruvate. Mercaptopyruvate + Thioredoxin <=> Hydrogen sulfide + Pyruvate + Thioredoxin disulfide (R03105, EC 2.8.1.2). Catalysed by thiosulfate/3-mercaptopyruvate sulfurtransferase: sseA (BV455_00166).
- L-Cysteine <=> Mercaptopyruvate. L-Cysteine + 2-Oxoglutarate <=> Mercaptopyruvate + Glutamate (R00896, EC 2.6.1.1). Catalysed by aspartate aminotransferase: BV455_03241.
- L-Cysteate <=> 3-Sulfopyruvate. L-Cysteate + 2-Oxoglutarate <=> 3-Sulfopyruvate + L-Glutamate (R02433, EC 2.6.1.1). Catalysed by aspartate aminotransferase: BV455_03241.
- L-Cystine => Thiocysteine. L-Cystine + H2O <=> Pyruvate + Ammonia + Thiocysteine (R02408, EC 4.4.1.1, 4.4.1.13). Catalysed by cystathionine gamma-lyase: metB; cysteine-S-conjugate beta-lyase: metC; cysteine-S-conjugate beta-lyase: patB; cystathionine gamma-lyase / homocysteine desulfhydrase: mccB.
- L-Serine => Dehydroalanine. L-Serine <=> Dehydroalanine + H2O (R00590, EC 4.3.1.17). Catalysed by L-serine dehydratase: sdhA (BV455_00688), sdhB (BV455_00689).
- O-Phospho-L-serine <=> 3-Phosphonooxypyruvate. O-Phospho-L-serine + 2-Oxoglutarate <=> 3-Phosphonooxypyruvate + L-Glutamate (R04173, EC 2.6.1.52). Catalysed by phosphoserine aminotransferase: serC (BV455_01107).
- 3-Phosphonooxypyruvate <=> 3-Phospho-D-glycerate. 3-Phospho-D-glycerate + NAD+ <=> 3-Phosphonooxypyruvate + NADH + H+ (R01513, EC 1.1.1.95). Catalysed by D-3-phosphoglycerate dehydrogenase / 2-oxoglutarate reductase: serA (BV455_03158), hprA (BV455_03539).
- O-Phospho-L-serine => L-Cysteine. O-Phospho-L-serine + Hydrogen sulfide <=> L-Cysteine + Orthophosphate (R07274, EC 2.5.1.47). Catalysed by cysteine synthase: cysK_1, cysK_2.
- L-Methionine S-oxide => L-Methionine. L-Methionine + Thioredoxin disulfide + H2O <=> L-Methionine S-oxide + Thioredoxin (R02025, EC 1.8.4.14). Catalysed by L-methionine (R)-S-oxide reductase: msrC (BV455_02535).
- (2R)-3-Sulfolactate <=> 3-Sulfopyruvate. (2R)-3-Sulfolactate + NAD+ <=> 3-Sulfopyruvate + NADH + H+ (R07136, EC 1.1.1.37). Catalysed by malate dehydrogenase: mdh (BV455_02597).

This pathway is Cysteine and methionine metabolism - Parageobacillus caldoxylosilyticus.
KEGG pathway pcal00270
Class: Metabolism > Amino acid metabolism

Cysteine and methionine are sulfur-containing amino acids. Cysteine is synthesized from serine through different pathways in different organism groups. In bacteria and plants, cysteine is converted from serine (via acetylserine) by transfer of hydrogen sulfide. In animals, methionine-derived homocysteine is used as sulfur source and its condensation product with serine (cystathionine) is converted to cysteine. Cysteine is metabolized to pyruvate in multiple routes. Methionine is an essential amino acid, which animals cannot synthesize. In bacteria and plants, methionine is synthesized from aspartate. S-Adenosylmethionine (SAM), synthesized from methionine and ATP, is a methyl group donor in many important transfer reactions including DNA methylation for regulation of gene expression. SAM may also be used to regenerate methionine in the methionine salvage pathway.

Modules complete in this genome
- Cysteine biosynthesis, serine => cysteine (M00021)
- Methionine salvage pathway (M00034)
- Methionine biosynthesis, aspartate => homoserine => methionine (M00017)
- Cysteine biosynthesis, methionine => cysteine (M00609)
